Pathway: Peptidoglycan biosynthesis - Halioglobus maricola
KEGG pathway halc00550
Organism: Halioglobus maricola (Prokaryotes > Bacteria > other Gammaproteobacteria > Halioglobus)
Projected from a reference pathway through KEGG orthologs, so not all of it need apply to this organism.
Class: Metabolism > Glycan biosynthesis and metabolism

## Reactions
  UDP-N-acetyl-alpha-D-glucosamine => UDP-N-acetyl-3-(1-carboxyvinyl)-D-glucosamine. Phosphoenolpyruvate + UDP-N-acetyl-alpha-D-glucosamine <=> UDP-N-acetyl-3-(1-carboxyvinyl)-D-glucosamine + Orthophosphate (R00660, EC 2.5.1.7). Catalysed by UDP-N-acetylglucosamine 1-carboxyvinyltransferase: murA (EY643_04470), murA (EY643_16650).
  UDP-N-acetyl-3-(1-carboxyvinyl)-D-glucosamine => UDP-N-acetylmuramate. UDP-N-acetylmuramate + NAD+ <=> UDP-N-acetyl-3-(1-carboxyvinyl)-D-glucosamine + NADH + H+ (R03191, EC 1.3.1.98). Catalysed by UDP-N-acetylmuramate dehydrogenase: EY643_10885.
  UDP-N-acetylmuramate => UDP-N-acetylmuramoyl-L-alanine. ATP + UDP-N-acetylmuramate + L-Alanine <=> ADP + Orthophosphate + UDP-N-acetylmuramoyl-L-alanine (R03193, EC 6.3.2.8). Catalysed by UDP-N-acetylmuramate--alanine ligase: EY643_04615.
  UDP-N-acetylmuramoyl-L-alanine => UDP-N-acetylmuramoyl-L-alanyl-D-glutamate. ATP + UDP-N-acetylmuramoyl-L-alanine + D-Glutamate <=> ADP + Orthophosphate + UDP-N-acetylmuramoyl-L-alanyl-D-glutamate (R02783, EC 6.3.2.9). Catalysed by UDP-N-acetylmuramoylalanine--D-glutamate ligase: EY643_04600.
  UDP-N-acetylmuramoyl-L-alanyl-gamma-D-glutamyl-L-lysine + D-Alanyl-D-alanine => UDPMurNAc(oyl-L-Ala-D-gamma-Glu-L-Lys-D-Ala-D-Ala). ATP + UDP-N-acetylmuramoyl-L-alanyl-gamma-D-glutamyl-L-lysine + D-Alanyl-D-alanine <=> ADP + Orthophosphate + UDPMurNAc(oyl-L-Ala-D-gamma-Glu-L-Lys-D-Ala-D-Ala) (R04573, EC 6.3.2.10). Catalysed by UDP-N-acetylmuramoyl-tripeptide--D-alanyl-D-alanine ligase: EY643_04590.
  UDPMurNAc(oyl-L-Ala-D-gamma-Glu-L-Lys-D-Ala-D-Ala) + di-trans,poly-cis-Undecaprenyl phosphate => MurAc(oyl-L-Ala-D-gamma-Glu-L-Lys-D-Ala-D-Ala)-diphospho-undecaprenol. UDPMurNAc(oyl-L-Ala-D-gamma-Glu-L-Lys-D-Ala-D-Ala) + di-trans,poly-cis-Undecaprenyl phosphate <=> UMP + MurAc(oyl-L-Ala-D-gamma-Glu-L-Lys-D-Ala-D-Ala)-diphospho-undecaprenol (R05629, EC 2.7.8.13). Catalysed by phospho-N-acetylmuramoyl-pentapeptide-transferase: EY643_04595.
  MurAc(oyl-L-Ala-D-gamma-Glu-L-Lys-D-Ala-D-Ala)-diphospho-undecaprenol => Undecaprenyl-diphospho-N-acetylmuramoyl-(N-acetylglucosamine)-L-alanyl-gamma-D-glutamyl-L-lysyl-D-alanyl-D-alanine. MurAc(oyl-L-Ala-D-gamma-Glu-L-Lys-D-Ala-D-Ala)-diphospho-undecaprenol + UDP-N-acetyl-alpha-D-glucosamine <=> Undecaprenyl-diphospho-N-acetylmuramoyl-(N-acetylglucosamine)-L-alanyl-gamma-D-glutamyl-L-lysyl-D-alanyl-D-alanine + UDP (R05662, EC 2.4.1.227). Catalysed by UDP-N-acetylglucosamine--N-acetylmuramyl-(pentapeptide) pyrophosphoryl-undecaprenol N-acetylglucosamine transferase: murG (EY643_04610).
  UDP-N-acetylmuramoyl-L-alanyl-D-glutamate => UDP-N-acetylmuramoyl-L-alanyl-gamma-D-glutamyl-meso-2,6-diaminopimelate. ATP + UDP-N-acetylmuramoyl-L-alanyl-D-glutamate + meso-2,6-Diaminoheptanedioate <=> ADP + Orthophosphate + UDP-N-acetylmuramoyl-L-alanyl-gamma-D-glutamyl-meso-2,6-diaminopimelate (R02788, EC 6.3.2.13). Catalysed by UDP-N-acetylmuramoyl-L-alanyl-D-glutamate--2,6-diaminopimelate ligase: EY643_04585.
  UDP-N-acetylmuramoyl-L-alanyl-gamma-D-glutamyl-meso-2,6-diaminopimelate + D-Alanyl-D-alanine => UDP-N-acetylmuramoyl-L-alanyl-D-glutamyl-6-carboxy-L-lysyl-D-alanyl-D-alanine. ATP + UDP-N-acetylmuramoyl-L-alanyl-gamma-D-glutamyl-meso-2,6-diaminopimelate + D-Alanyl-D-alanine <=> ADP + Orthophosphate + UDP-N-acetylmuramoyl-L-alanyl-D-glutamyl-6-carboxy-L-lysyl-D-alanyl-D-alanine (R04617, EC 6.3.2.10). Catalysed by UDP-N-acetylmuramoyl-tripeptide--D-alanyl-D-alanine ligase: EY643_04590.
  UDP-N-acetylmuramoyl-L-alanyl-D-glutamyl-6-carboxy-L-lysyl-D-alanyl-D-alanine + di-trans,poly-cis-Undecaprenyl phosphate => Undecaprenyl-diphospho-N-acetylmuramoyl-L-alanyl-D-glutamyl-meso-2,6-diaminopimeloyl-D-alanyl-D-alanine. UDP-N-acetylmuramoyl-L-alanyl-D-glutamyl-6-carboxy-L-lysyl-D-alanyl-D-alanine + di-trans,poly-cis-Undecaprenyl phosphate <=> UMP + Undecaprenyl-diphospho-N-acetylmuramoyl-L-alanyl-D-glutamyl-meso-2,6-diaminopimeloyl-D-alanyl-D-alanine (R05630, EC 2.7.8.13). Catalysed by phospho-N-acetylmuramoyl-pentapeptide-transferase: EY643_04595.
  Undecaprenyl-diphospho-N-acetylmuramoyl-L-alanyl-D-glutamyl-meso-2,6-diaminopimeloyl-D-alanyl-D-alanine => Undecaprenyl-diphospho-N-acetylmuramoyl-(N-acetylglucosamine)-L-alanyl-D-glutamyl-meso-2,6-diaminopimeloyl-D-alanyl-D-alanine. Undecaprenyl-diphospho-N-acetylmuramoyl-L-alanyl-D-glutamyl-meso-2,6-diaminopimeloyl-D-alanyl-D-alanine + UDP-N-acetyl-alpha-D-glucosamine <=> Undecaprenyl-diphospho-N-acetylmuramoyl-(N-acetylglucosamine)-L-alanyl-D-glutamyl-meso-2,6-diaminopimeloyl-D-alanyl-D-alanine + UDP (R05032, EC 2.4.1.227). Catalysed by UDP-N-acetylglucosamine--N-acetylmuramyl-(pentapeptide) pyrophosphoryl-undecaprenol N-acetylglucosamine transferase: murG.
  UDP-N-acetyl-3-(1-carboxyvinyl)-D-glucosamine => UDP-N-acetylmuramate. UDP-N-acetylmuramate + NADP+ <=> UDP-N-acetyl-3-(1-carboxyvinyl)-D-glucosamine + NADPH + H+ (R03192, EC 1.3.1.98). Catalysed by UDP-N-acetylmuramate dehydrogenase: EY643_10885.
  D-Alanine <=> D-Alanyl-D-alanine. ATP + 2 D-Alanine <=> ADP + Orthophosphate + D-Alanyl-D-alanine (R01150, EC 6.3.2.4). Catalysed by D-alanine-D-alanine ligase: EY643_04620.
  trans,trans-Farnesyl diphosphate => di-trans,poly-cis-Undecaprenyl diphosphate. trans,trans-Farnesyl diphosphate + 8 Isopentenyl diphosphate <=> di-trans,poly-cis-Undecaprenyl diphosphate + 8 Diphosphate (R06447, EC 2.5.1.31). Catalysed by undecaprenyl diphosphate synthase: uppS (EY643_14055).
  di-trans,poly-cis-Undecaprenyl diphosphate => di-trans,poly-cis-Undecaprenyl phosphate. di-trans,poly-cis-Undecaprenyl diphosphate + H2O <=> di-trans,poly-cis-Undecaprenyl phosphate + Orthophosphate (R05627, EC 3.6.1.27). Catalysed by undecaprenyl-diphosphatase: EY643_13020; undecaprenyl-diphosphatase: EY643_18975.

## Other genes on the map
  EY643_18595: penicillin-binding protein 1A [K05366; EC 2.4.99.28, 3.4.16.4]
  mrcB (EY643_01900): penicillin-binding protein 1B [K05365; EC 2.4.99.28, 3.4.16.4]
  ftsW (EY643_04605): putative lipid II flippase FtsW [K03588; EC 2.4.99.28]
  rodA (EY643_15425): rod shape-determining protein RodA [K05837; EC 2.4.99.28]
  mrdA (EY643_15430): penicillin-binding protein 2 [K05515; EC 3.4.16.4]
  EY643_04580: penicillin-binding protein 2 [K03587; EC 3.4.16.4]
  EY643_15410: D-alanyl-D-alanine carboxypeptidase [K07258; EC 3.4.16.4]
